Pyridoxal 5'-phosphate salvage in Gorilla gorilla gorilla

Class: Cofactor metabolism. Proteins placed by automatic annotation (unreviewed entries).

Sub-pathway: pyridoxal 5'-phosphate from pyridoxal
Step 1 of 1: pyridoxal kinase (EC 2.7.1.35). Genes: PDXK (G3QMT5)
  pyridoxal + ATP = pyridoxal 5'-phosphate + ADP + H(+) [RHEA:10224]
  pyridoxamine + ATP = pyridoxamine 5'-phosphate + ADP + H(+) [RHEA:25104]
  pyridoxine + ATP = pyridoxine 5'-phosphate + ADP + H(+) [RHEA:25108]
Step 1 of 1: pyridoxal kinase (EC 2.7.1.35). Genes: PDXK (A0A2I2ZWT5)
  pyridoxal + ATP = pyridoxal 5'-phosphate + ADP + H(+) [RHEA:10224]
  pyridoxine + ATP = pyridoxine 5'-phosphate + ADP + H(+) [RHEA:25108]
  pyridoxamine + ATP = pyridoxamine 5'-phosphate + ADP + H(+) [RHEA:25104]

Sub-pathway: pyridoxal 5'-phosphate from pyridoxine 5'-phosphate
Step 1 of 1: pyridoxal 5'-phosphate synthase (EC 1.4.3.5). Genes: PNPO (G3QMH9)
  pyridoxine 5'-phosphate + O2 = pyridoxal 5'-phosphate + H2O2 [RHEA:15149]
  pyridoxamine 5'-phosphate + O2 + H2O = pyridoxal 5'-phosphate + H2O2 + NH4(+) [RHEA:15817]
